Organism: Acer truncatum
Source: MapMan bin assignment (PLAZA 5.0)

Genes assigned to this bin (1):
- Atru.chr5.1162

MapMan bin: Protein biosynthesis > ribosome biogenesis > large ribosomal subunit (LSU) > LSU processome > pre-60S ribosomal subunit nuclear assembly > assembly factor (NOP16)
Identifier: 17.1.2.2.1.6
Parent bin: Protein biosynthesis > ribosome biogenesis > large ribosomal subunit (LSU) > LSU processome > pre-60S ribosomal subunit nuclear assembly
